Pathway: Purine metabolism - Candidatus Nitrosotenuis sp. DW1
KEGG pathway niu00230
Organism: Candidatus Nitrosotenuis sp. DW1 (Prokaryotes > Archaea > Nitrososphaerota > Nitrosotenuis)
Derived from the reference map by orthology, which does not show that the pathway is active here.
Class: Metabolism > Nucleotide metabolism

## Adenine ribonucleotide biosynthesis, IMP => ADP,ATP (module M00049, complete in this genome)
(1) IMP => N6-(1,2-Dicarboxyethyl)-AMP. GTP + IMP + L-Aspartate <=> GDP + Orthophosphate + N6-(1,2-Dicarboxyethyl)-AMP (R01135, EC 6.3.4.4). Catalysed by adenylosuccinate synthase: DSQ19_08000.
(2) N6-(1,2-Dicarboxyethyl)-AMP => AMP. N6-(1,2-Dicarboxyethyl)-AMP <=> Fumarate + AMP (R01083, EC 4.3.2.2). Catalysed by adenylosuccinate lyase: purB (DSQ19_08175).
(3) AMP <=> ADP. ATP + AMP <=> 2 ADP (R00127, EC 2.7.4.3). Catalysed by adenylate kinase: DSQ19_02110; adenylate kinase: DSQ19_01570.
(4) ADP <=> ATP. ATP + NDP <=> ADP + Nucleoside triphosphate (R00331, EC 2.7.4.6). Catalysed by nucleoside-diphosphate kinase: DSQ19_09000.

## De novo purine biosynthesis, PRPP + glutamine => IMP (module M00048, partly present)
(1) 5-Phospho-alpha-D-ribose 1-diphosphate + L-Glutamine => 5-Phosphoribosylamine. 5-Phosphoribosylamine + Diphosphate + L-Glutamate <=> L-Glutamine + 5-Phospho-alpha-D-ribose 1-diphosphate + H2O (R01072, EC 2.4.2.14). Catalysed by amidophosphoribosyltransferase: DSQ19_04570.
(2) 5-Phosphoribosylamine => 5'-Phosphoribosylglycinamide. ATP + 5-Phosphoribosylamine + Glycine <=> ADP + Orthophosphate + 5'-Phosphoribosylglycinamide (R04144, EC 6.3.4.13). Catalysed by phosphoribosylamine---glycine ligase: DSQ19_06545.
(3) 5'-Phosphoribosylglycinamide => 5'-Phosphoribosyl-N-formylglycinamide. 10-Formyltetrahydrofolate + 5'-Phosphoribosylglycinamide <=> Tetrahydrofolate + 5'-Phosphoribosyl-N-formylglycinamide (R04325, EC 2.1.2.2). Catalysed by phosphoribosylglycinamide formyltransferase 1: DSQ19_06500.
(4) 5'-Phosphoribosyl-N-formylglycinamide => 2-(Formamido)-N1-(5'-phosphoribosyl)acetamidine. ATP + 5'-Phosphoribosyl-N-formylglycinamide + L-Glutamine + H2O <=> ADP + Orthophosphate + 2-(Formamido)-N1-(5'-phosphoribosyl)acetamidine + L-Glutamate (R04463, EC 6.3.5.3). Catalysed by phosphoribosylformylglycinamidine synthase subunit PurS: purS (DSQ19_04550); phosphoribosylformylglycinamidine synthase subunit PurQ / glutaminase: DSQ19_04560; phosphoribosylformylglycinamidine synthase subunit PurL: purL (DSQ19_04565).
(5) 2-(Formamido)-N1-(5'-phosphoribosyl)acetamidine => Aminoimidazole ribotide. ATP + 2-(Formamido)-N1-(5'-phosphoribosyl)acetamidine <=> ADP + Orthophosphate + Aminoimidazole ribotide (R04208, EC 6.3.3.1). Catalysed by phosphoribosylformylglycinamidine cyclo-ligase: DSQ19_03415.
(6) Aminoimidazole ribotide => 5-Carboxyamino-1-(5-phospho-D-ribosyl)imidazole. ATP + Aminoimidazole ribotide + HCO3- <=> ADP + Orthophosphate + 5-Carboxyamino-1-(5-phospho-D-ribosyl)imidazole (R07404, EC 6.3.4.18). Catalysed by 5-(carboxyamino)imidazole ribonucleotide synthase: DSQ19_05050.
(7) 5-Carboxyamino-1-(5-phospho-D-ribosyl)imidazole <=> 1-(5-Phospho-D-ribosyl)-5-amino-4-imidazolecarboxylate (R07405, EC 5.4.99.18). Catalysed by 5-(carboxyamino)imidazole ribonucleotide mutase: purE (DSQ19_05055).
(8) 1-(5-Phospho-D-ribosyl)-5-amino-4-imidazolecarboxylate <=> 1-(5'-Phosphoribosyl)-5-amino-4-(N-succinocarboxamide)-imidazole. ATP + 1-(5-Phospho-D-ribosyl)-5-amino-4-imidazolecarboxylate + L-Aspartate <=> ADP + Orthophosphate + 1-(5'-Phosphoribosyl)-5-amino-4-(N-succinocarboxamide)-imidazole (R04591, EC 6.3.2.6). Catalysed by phosphoribosylaminoimidazole-succinocarboxamide synthase: purC (DSQ19_04595).
(9) 1-(5'-Phosphoribosyl)-5-amino-4-(N-succinocarboxamide)-imidazole <=> 1-(5'-Phosphoribosyl)-5-amino-4-imidazolecarboxamide. 1-(5'-Phosphoribosyl)-5-amino-4-(N-succinocarboxamide)-imidazole <=> Fumarate + 1-(5'-Phosphoribosyl)-5-amino-4-imidazolecarboxamide (R04559, EC 4.3.2.2). Catalysed by adenylosuccinate lyase: purB.
(10) 1-(5'-Phosphoribosyl)-5-amino-4-imidazolecarboxamide => 1-(5'-Phosphoribosyl)-5-formamido-4-imidazolecarboxamide. Formate + ATP + 1-(5'-Phosphoribosyl)-5-amino-4-imidazolecarboxamide <=> ADP + Orthophosphate + 1-(5'-Phosphoribosyl)-5-formamido-4-imidazolecarboxamide (R06975, EC 6.3.4.23). Catalysed by 5-formaminoimidazole-4-carboxamide-1-(beta)-D-ribofuranosyl 5'-monophosphate synthetase: DSQ19_04515, DSQ19_05280.
(11) 1-(5'-Phosphoribosyl)-5-formamido-4-imidazolecarboxamide <=> IMP. Reaction R01127. No gene is listed for this step.

## Guanine ribonucleotide biosynthesis, IMP => GDP,GTP (module M00050, partly present)
(1) IMP => Xanthosine 5'-phosphate. IMP + NAD+ + H2O <=> Xanthosine 5'-phosphate + NADH + H+ (R01130, EC 1.1.1.205). Catalysed by IMP dehydrogenase: DSQ19_01365.
(2) Xanthosine 5'-phosphate => GMP. ATP + Xanthosine 5'-phosphate + Ammonia <=> AMP + Diphosphate + GMP (R01230, EC 6.3.5.2). Catalysed by GMP synthase (glutamine-hydrolysing): DSQ19_01345. Alternatively: ATP + Xanthosine 5'-phosphate + L-Glutamine + H2O <=> AMP + Diphosphate + GMP + L-Glutamate (R01231, EC 6.3.5.2). Catalysed by GMP synthase (glutamine-hydrolysing): DSQ19_01345.
(3) GMP <=> GDP. Reaction R00332. No gene is listed for this step.
(4) GDP <=> GTP. ATP + GDP <=> ADP + GTP (R00330, EC 2.7.4.6). Catalysed by nucleoside-diphosphate kinase: DSQ19_09000.

## Deoxyribonucleotide biosynthesis, ADP/GDP/CDP/UDP => dATP/dGTP/dCTP/dUTP (module M00053, partly present)
(1) ADP => dADP. dADP + Thioredoxin disulfide + H2O <=> Thioredoxin + ADP (R02017, EC 1.17.4.1). Catalysed by ribonucleoside-diphosphate reductase alpha chain: DSQ19_00820.
(2) dADP <=> dATP. ATP + dADP <=> ADP + dATP (R01137, EC 2.7.4.6). Catalysed by nucleoside-diphosphate kinase: DSQ19_09000.
(3) New starting compound: GDP => dGDP. dGDP + Thioredoxin disulfide + H2O <=> GDP + Thioredoxin (R02019, EC 1.17.4.1). Catalysed by ribonucleoside-diphosphate reductase alpha chain: DSQ19_00820.
(4) dGDP <=> dGTP. ATP + dGDP <=> ADP + dGTP (R01857, EC 2.7.4.6). Catalysed by nucleoside-diphosphate kinase: DSQ19_09000.
(5) New starting compound: CDP => dCDP. dCDP + Thioredoxin disulfide + H2O <=> Thioredoxin + CDP (R02024, EC 1.17.4.1). Catalysed by ribonucleoside-diphosphate reductase alpha chain: DSQ19_00820.
(6) dCDP => dCTP. ATP + dCDP <=> ADP + dCTP (R02326, EC 2.7.4.6). Catalysed by nucleoside-diphosphate kinase: DSQ19_09000.
(7) New starting compound: UDP => dUDP. dUDP + Thioredoxin disulfide + H2O <=> Thioredoxin + UDP (R02018, EC 1.17.4.1). Catalysed by ribonucleoside-diphosphate reductase alpha chain: DSQ19_00820.
(8) dUDP => dUTP. ATP + dUDP <=> ADP + dUTP (R02331, EC 2.7.4.6). Catalysed by nucleoside-diphosphate kinase: DSQ19_09000.

## Further reactions
D-Ribose 5-phosphate => 5-Phospho-alpha-D-ribose 1-diphosphate. ATP + D-Ribose 5-phosphate <=> AMP + 5-Phospho-alpha-D-ribose 1-diphosphate (R01049, EC 2.7.6.1). Catalysed by ribose-phosphate pyrophosphokinase: DSQ19_01115, DSQ19_10380.
1-(5'-Phosphoribosyl)-5-amino-4-imidazolecarboxamide <=> 5-Amino-4-imidazolecarboxyamide. 1-(5'-Phosphoribosyl)-5-amino-4-imidazolecarboxamide + Diphosphate <=> 5-Amino-4-imidazolecarboxyamide + 5-Phospho-alpha-D-ribose 1-diphosphate (R04378, EC 2.4.2.7). Catalysed by adenine phosphoribosyltransferase: DSQ19_07900.
Adenine => Hypoxanthine. Adenine + H2O <=> Hypoxanthine + Ammonia (R01244, EC 3.5.4.2). Catalysed by adenine deaminase: DSQ19_01315.
dAMP <=> dADP. ATP + dAMP <=> ADP + dADP (R01547, EC 2.7.4.3). Catalysed by adenylate kinase: DSQ19_02110; adenylate kinase: DSQ19_01570.
AMP <=> Adenine. AMP + Diphosphate <=> Adenine + 5-Phospho-alpha-D-ribose 1-diphosphate (R00190, EC 2.4.2.7). Catalysed by adenine phosphoribosyltransferase: DSQ19_07900.
AMP => Adenine. AMP + Orthophosphate <=> Adenine + D-Ribose 1,5-bisphosphate (R10836, EC 2.4.2.57). Catalysed by AMP phosphorylase: DSQ19_01120.
Urea => HCO3- + Ammonia. Urea + 2 H2O <=> HCO3- + 2 Ammonia (R13420, EC 3.5.1.5). Catalysed by urease subunit alpha: ureC (DSQ19_09120); urease subunit beta: DSQ19_09125; urease subunit gamma: DSQ19_09130, DSQ19_09255.
ATP => 3',5'-Cyclic AMP. ATP <=> 3',5'-Cyclic AMP + Diphosphate (R00089, EC 4.6.1.1). Catalysed by adenylate cyclase: DSQ19_05070.
ATP => dATP. ATP + Formate <=> dATP + CO2 + H2O (R11634, EC 1.1.98.6). Catalysed by ribonucleoside-triphosphate reductase (formate): DSQ19_00815.
dGTP => dGMP. dGTP + H2O <=> dGMP + Diphosphate (R01855, EC 3.6.1.-). Catalysed by XTP/dITP diphosphohydrolase: rdgB (DSQ19_01600).
N6-Succino-2-amino-2'-deoxyadenylate => dZMP. N6-Succino-2-amino-2'-deoxyadenylate <=> dZMP + Fumarate (R12851, EC 4.3.2.2). Catalysed by adenylosuccinate lyase: purB.
dZDP => dZTP. dZDP + ATP <=> dZTP + ADP (R12853, EC 2.7.4.6). Catalysed by nucleoside-diphosphate kinase: DSQ19_09000.
GTP => 3',5'-Cyclic GMP. GTP <=> 3',5'-Cyclic GMP + Diphosphate (R00434, EC 4.6.1.1). Catalysed by adenylate cyclase: DSQ19_05070.
GTP => dGTP. GTP + Formate <=> dGTP + CO2 + H2O (R11633, EC 1.1.98.6). Catalysed by ribonucleoside-triphosphate reductase (formate): DSQ19_00815.
IDP <=> ITP. ATP + IDP <=> ADP + ITP (R00722, EC 2.7.4.6). Catalysed by nucleoside-diphosphate kinase: DSQ19_09000.
ITP => IMP. ITP + H2O <=> IMP + Diphosphate (R00720, EC 3.6.1.66). Catalysed by XTP/dITP diphosphohydrolase: rdgB.
ADP-ribose => D-Ribose 5-phosphate. ADP-ribose + H2O <=> AMP + D-Ribose 5-phosphate (R01054, EC 3.6.1.13, 3.6.1.-). Catalysed by ADP-ribose diphosphatase: DSQ19_00415.
alpha-D-Ribose 1-phosphate <=> D-Ribose 5-phosphate (R01057, EC 5.4.2.2). Catalysed by phosphomannomutase / phosphoglucomutase: glmM (DSQ19_09020).
XTP => Xanthosine 5'-phosphate. XTP + H2O <=> Xanthosine 5'-phosphate + Diphosphate (R02720, EC 3.6.1.66). Catalysed by XTP/dITP diphosphohydrolase: rdgB.
dIDP <=> dITP. ATP + dIDP <=> ADP + dITP (R03530, EC 2.7.4.6). Catalysed by nucleoside-diphosphate kinase: DSQ19_09000.
dITP => 2'-Deoxyinosine 5'-phosphate. dITP + H2O <=> 2'-Deoxyinosine 5'-phosphate + Diphosphate (R03531, EC 3.6.1.66). Catalysed by XTP/dITP diphosphohydrolase: rdgB.
Sulfate => Adenylyl sulfate. ATP + Sulfate <=> Diphosphate + Adenylyl sulfate (R00529, EC 2.7.7.4). Catalysed by sulfate adenylyltransferase: sat (DSQ19_10230).
Adenylyl sulfate => 3'-Phosphoadenylyl sulfate. ATP + Adenylyl sulfate <=> ADP + 3'-Phosphoadenylyl sulfate (R00509, EC 2.7.1.25). Catalysed by adenylylsulfate kinase: cysC (DSQ19_10355).

## Modules complete in this genome
Adenine ribonucleotide biosynthesis, IMP => ADP,ATP (M00049)
PRPP biosynthesis, ribose-5P => PRPP (M00005)
